# Nutrient uptake > nitrogen assimilation > nitrate uptake system > nitrate transporter (NRT2)

Organism: Micromonas commoda
Source: MapMan bin assignment (PLAZA 5.0)

Genes assigned to this bin (4):
- MCO01G378
- MCO01G589
- MCO01G627
- MCO13G356

Identifier: 25.1.2.5
Parent bin: Nutrient uptake > nitrogen assimilation > nitrate uptake system
